Organism: Mus musculus (translated from human by orthology)
Modification: phosphorylation
Evidence: text mining, prediction, high-throughput screens or automatic expansion of pathway diagrams; not curated as such by hand; the effect may be indirect

Proteins and sites reported downstream:
Akt1: Ser473 [RLIMS-P; PMID 25365322]
Nos3: Ser1176 [REACH; PMID 25170746]

Upstream protein: Fgf21
Protein name: Fibroblast growth factor 21